stachyose degradation in Pleurocladia lacustris
Subsystem of phaeogem Pleurocladia lacustris, a genome-scale metabolic model of Pleurocladia lacustris. It holds 6 reactions and 18 genes.

- UTP + α-D-glucopyranose 1-phosphate + H+ <-> UDP-α-D-glucose + diphosphate in the cytosol. UTP:alpha-D-glucose-1-phosphate uridylyltransferase, encoded by (P_lacustris_contig170_4427_1) or (P_lacustris_contig985_16152_1) or (P_lacustris_contig23_6856_1) or (P_lacustris_contig215_6315_1) or (P_lacustris_contig835_14894_1) or (P_lacustris_contig173_4559_1).
- UDP-α-D-glucose <-> UDP-α-D-galactose in the cytosol. UDPglucose 4-epimerase, encoded by (P_lacustris_contig170_4426_1) or (P_lacustris_contig338_9103_1) or (P_lacustris_contig57_12160_1).
- H+ + α-D-galactose 1-phosphate + UTP <-> UDP-α-D-galactose + diphosphate in the cytosol. UTP:alpha-D-hexose-1-phosphate uridylyltransferase, encoded by (P_lacustris_contig170_4427_1) or (P_lacustris_contig23_6856_1) or (P_lacustris_contig215_6315_1) or (P_lacustris_contig173_4559_1) or (P_lacustris_contig835_14894_1).
- stachyose + H2O -> raffinose + α-D-galactopyranose in the cytosol. alpha-galactosidase, encoded by (P_lacustris_contig336_9068_1 and P_lacustris_contig809_14670_1) or (P_lacustris_contig336_9068_1) or (P_lacustris_contig809_14670_1).
- α-D-galactopyranose + ATP <-> H+ + α-D-galactose 1-phosphate + ADP in the cytosol. ATP:D-galactose 1-phosphotransferase, encoded by (P_lacustris_contig141_2861_1) or (P_lacustris_contig554_11969_1) or (P_lacustris_contig2299_6843_1 and P_lacustris_contig528_11670_1 and P_lacustris_contig457_10763_1) or (P_lacustris_contig1762_4692_1) or (P_lacustris_contig173_4559_1) or (P_lacustris_contig1425_2963_1 and P_lacustris_contig1762_4692_1).
- raffinose + H2O -> α-D-galactopyranose + sucrose in the cytosol. raffinose alpha-galactosidase, encoded by (P_lacustris_contig336_9068_1) or (P_lacustris_contig809_14670_1) or (P_lacustris_contig336_9068_1 and P_lacustris_contig809_14670_1).

Genes: P_lacustris_contig141_2861_1, P_lacustris_contig554_11969_1, P_lacustris_contig2299_6843_1, P_lacustris_contig528_11670_1, P_lacustris_contig457_10763_1, P_lacustris_contig1762_4692_1, P_lacustris_contig173_4559_1, P_lacustris_contig1425_2963_1, P_lacustris_contig170_4427_1, P_lacustris_contig985_16152_1, P_lacustris_contig23_6856_1, P_lacustris_contig215_6315_1, P_lacustris_contig835_14894_1, P_lacustris_contig336_9068_1, P_lacustris_contig809_14670_1, P_lacustris_contig170_4426_1, P_lacustris_contig338_9103_1, P_lacustris_contig57_12160_1